A KEGG organism pathway
Organism: Pantoea agglomerans C410P1 (Prokaryotes > Bacteria > Enterobacteria > Pantoea)
The steps and any description are KEGG's general ones. This genome's genes are matched to them by orthology.

Reactions:
  Malonyl-CoA + Acyl-carrier protein => Malonyl-[acyl-carrier protein]. Malonyl-CoA + Acyl-carrier protein <=> CoA + Malonyl-[acyl-carrier protein] (R01626, EC 2.3.1.39). Catalysed by [acyl-carrier-protein] S-malonyltransferase: BEE12_14220.
  Apo-[acyl-carrier protein] => Acyl-carrier protein. CoA + Apo-[acyl-carrier protein] <=> Adenosine 3',5'-bisphosphate + Acyl-carrier protein (R01625, EC 2.7.8.7). Catalysed by holo-[acyl-carrier protein] synthase: acpS (BEE12_02195); enterobactin synthetase component D / holo-[acyl-carrier protein] synthase: BEE12_00915.

Other genes on the map:
  BEE12_13940: acyl carrier protein [K02078]
  BEE12_14230: acyl carrier protein [K02078]

The pathway described above: Mycolic acid biosynthesis - Pantoea agglomerans C410P1
KEGG pathway pagc00074
Class: Metabolism > Lipid metabolism
